Arginine biosynthesis - Anneissia japonica (feather star)
KEGG pathway ajc00220
Organism: Anneissia japonica (feather star) (Eukaryotes > Animals > other Deuterostomes > Echinoderms)
Projected from a reference pathway through KEGG orthologs, so not all of it need apply to this organism.
Class: Metabolism > Amino acid metabolism

## Urea cycle (module M00029, complete in this genome)
1) Ammonia => Carbamoyl phosphate. 2 ATP + Ammonia + CO2 + H2O <=> 2 ADP + Orthophosphate + Carbamoyl phosphate (R00149, EC 6.3.4.16). Catalysed by carbamoyl-phosphate synthase (ammonia): 117122950.
2) Carbamoyl phosphate + L-Ornithine => L-Citrulline. Carbamoyl phosphate + L-Ornithine <=> Orthophosphate + L-Citrulline (R01398, EC 2.1.3.3). Catalysed by ornithine carbamoyltransferase: 117117735.
3) L-Citrulline + L-Aspartate => N-(L-Arginino)succinate. ATP + L-Citrulline + L-Aspartate <=> AMP + Diphosphate + N-(L-Arginino)succinate (R01954, EC 6.3.4.5). Catalysed by argininosuccinate synthase: 117102220.
4) N-(L-Arginino)succinate => L-Arginine + Fumarate. N-(L-Arginino)succinate <=> Fumarate + L-Arginine (R01086, EC 4.3.2.1). Catalysed by argininosuccinate lyase: 117120671.
5) L-Arginine => L-Ornithine + Urea. L-Arginine + H2O <=> L-Ornithine + Urea (R00551, EC 3.5.3.1). Catalysed by arginase: 117111857.

## Ornithine-ammonia cycle (module M00978, partly present)
1) Ammonia => L-Glutamine. ATP + L-Glutamate + Ammonia <=> ADP + Orthophosphate + L-Glutamine (R00253, EC 6.3.1.2). Catalysed by glutamine synthetase: 117105144.
2) L-Glutamine => Carbamoyl phosphate. 2 ATP + L-Glutamine + HCO3- + H2O <=> 2 ADP + Orthophosphate + L-Glutamate + Carbamoyl phosphate (R00575, EC 6.3.5.5). Catalysed by carbamoyl-phosphate synthase / aspartate carbamoyltransferase / dihydroorotase: 117111265.
3) Carbamoyl phosphate => L-Citrulline. Reaction R01398 (117117735), as in step 2 of module M00029.
4) L-Citrulline => N-(L-Arginino)succinate. Reaction R01954 (117102220), as in step 3 of module M00029.
5) N-(L-Arginino)succinate => L-Arginine. Reaction R01086 (117120671), as in step 4 of module M00029.
6) L-Arginine => CO2 + Ammonia. Reaction R13308. No gene is listed for this step.

## Further reactions
* N-Acetylornithine => L-Ornithine. N-Acetylornithine + H2O <=> Acetate + L-Ornithine (R00669, EC 3.5.1.14). Catalysed by aminoacylase: 117125279.
* L-Glutamate <=> Ammonia. L-Glutamate + NAD+ + H2O <=> 2-Oxoglutarate + Ammonia + NADH + H+ (R00243, EC 1.4.1.3). Catalysed by glutamate dehydrogenase (NAD(P)+): 117114396.
* L-Glutamate <=> Ammonia. L-Glutamate + NADP+ + H2O <=> 2-Oxoglutarate + Ammonia + NADPH + H+ (R00248, EC 1.4.1.3). Catalysed by glutamate dehydrogenase (NAD(P)+): 117114396.
* L-Arginine <=> L-Citrulline. 2 L-Arginine + 4 Oxygen + 3 NADPH + 3 H+ <=> 2 Nitric oxide + 2 L-Citrulline + 3 NADP+ + 4 H2O (R00557, EC 1.14.13.39). Catalysed by nitric-oxide synthase, brain: 117124583, 117124609, 117110033.
* L-Glutamine => Ammonia. L-Glutamine + H2O <=> L-Glutamate + Ammonia (R00256, EC 3.5.1.2, 6.3.5.5). Catalysed by glutaminase: 117124686; carbamoyl-phosphate synthase / aspartate carbamoyltransferase / dihydroorotase: 117111265.
* Urea => Ammonia + HCO3-. Urea + 2 H2O <=> HCO3- + 2 Ammonia (R13420, EC 3.5.1.5). Catalysed by urease: 117109390.
* 2-Oxoglutarate => L-Glutamate. L-Alanine + 2-Oxoglutarate <=> Pyruvate + L-Glutamate (R00258, EC 2.6.1.2). Catalysed by alanine transaminase: 117117113.
* 2-Oxoglutarate => L-Glutamate. L-Aspartate + 2-Oxoglutarate <=> Oxaloacetate + L-Glutamate (R00355, EC 2.6.1.1). Catalysed by aspartate aminotransferase, cytoplasmic: 117105736; aspartate aminotransferase, mitochondrial: 117107527.

## Compounds on the reference map, across all species
CO2; Ammonia; L-Glutamate; 2-Oxoglutarate; L-Aspartate; L-Arginine; L-Glutamine; L-Ornithine; Urea; Fumarate; Carbamoyl phosphate; L-Citrulline; N-Acetylornithine; N-Acetyl-L-glutamate; Urea-1-carboxylate; N-Acetyl-L-glutamate 5-semialdehyde; N-(L-Arginino)succinate; N-Acetyl-L-glutamate 5-phosphate; N-Acetyl-L-citrulline; LysW-L-glutamate; LysW-L-glutamyl 5-phosphate; LysW-L-glutamate 5-semialdehyde; LysW-L-ornithine

## Modules complete in this genome
* Urea cycle (M00029)
* Arginine biosynthesis, ornithine => arginine (M00844)

## Related pathways
* Citrate cycle (TCA cycle); Pyrimidine metabolism; Alanine, aspartate and glutamate metabolism; Arginine and proline metabolism; D-Amino acid metabolism; Nitrogen metabolism
